One subsystem of AGORA2 Bosea thiooxidans DSM 9653, a genome-scale metabolic model of Bosea thiooxidans DSM 9653, version 2.01: 17 reactions and 8 genes.

- Glyceraldehyde 3-phosphate + H+ + Pyruvate → CO2 + 1-deoxy-D-xylulose 5-phosphate in the cytosol. 1-deoxy-D-xylulose 5-phosphate synthase (EC 4.1.3.37), encoded by B5Y19_RS14525. MetaNetX MNXR55306.
- 1-deoxy-D-xylulose 5-phosphate + H+ + NADPH ⇌ 2-C-methyl-D-erythritol 4-phosphate + NADP+ in the cytosol. 1-deoxy-D-xylulose reductoisomerase, reversible (EC 1.1.1.267), encoded by B5Y19_RS07435. MetaNetX MNXR1818.
- 2-C-methyl-D-erythritol 4-phosphate + CTP + H+ → 4-(cytidine 5-diphospho)-2-C-methyl-D-erythritol + Diphosphate in the cytosol. 2-C-methyl-D-erythritol 4-phosphate cytidylyltransferase (EC 2.7.7.60), encoded by B5Y19_RS06425. MetaNetX MNXR69431.
- 4-(cytidine 5-diphospho)-2-C-methyl-D-erythritol + ATP → 2-phospho-4-(cytidine 5-diphospho)-2-C-methyl-D-erythritol + ADP + H+ in the cytosol. 4-(cytidine 5-diphospho)-2-C-methyl-D-erythritol kinase (EC 2.7.1.148), encoded by B5Y19_RS08375. MetaNetX MNXR1102.
- 2-phospho-4-(cytidine 5-diphospho)-2-C-methyl-D-erythritol → 2-C-methyl-D-erythritol 2,4-cyclodiphosphate + CMP in the cytosol. 2-C-methyl-D-erythritol 2,4-cyclodiphosphate synthase (EC 4.6.1.12), encoded by B5Y19_RS06425. MetaNetX MNXR3474.
- 2-C-methyl-D-erythritol 2,4-cyclodiphosphate + NADH → 1-hydroxy-2-methyl-2-(E)-butenyl 4-diphosphate + H2O + NAD+ in the cytosol. 2C-methyl-D-erythritol 2,4 cyclodiphosphate dehydratase (EC 1.17.7.1), encoded by B5Y19_RS18010. MetaNetX MNXR55700.
- 1-hydroxy-2-methyl-2-(E)-butenyl 4-diphosphate + H+ + NADH → Dimethylallyl diphosphate + H2O + NAD+ in the cytosol. 1-hydroxy-2-methyl-2-(E)-butenyl 4-diphosphate reductase (dmpp) (EC 1.17.1.2), encoded by B5Y19_RS08650. MetaNetX MNXR68731.
- 1-hydroxy-2-methyl-2-(E)-butenyl 4-diphosphate + H+ + NADPH ⇌ Dimethylallyl diphosphate + H2O + NADP+ in the cytosol. 4-hydroxy-3-methylbut-2-enyl diphosphate reductase (NADP), reversible (EC 1.17.1.2), encoded by B5Y19_RS08650. MetaNetX MNXR71767.
- 1-hydroxy-2-methyl-2-(E)-butenyl 4-diphosphate + H+ + NADH → H2O + Isopentenyl diphosphate + NAD+ in the cytosol. 1-hydroxy-2-methyl-2-(E)-butenyl 4-diphosphate reductase (ipdp) (EC 1.17.1.2), encoded by B5Y19_RS08650. MetaNetX MNXR55660.
- all-trans-Heptaprenyl diphosphate + Isopentenyl diphosphate → all-trans-Octaprenyl diphosphate + Diphosphate in the cytosol. all-trans-Heptaprenyltransferase (EC 2.5.1.90), no gene assigned. MetaNetX MNXR74518.
- all-trans-Hexaprenyl diphosphate + Isopentenyl diphosphate → all-trans-Heptaprenyl diphosphate + Diphosphate in the cytosol. trans-hexaprenyltranstransferase (EC 2.5.1.30), no gene assigned. MetaNetX MNXR69238.
- Farnesyl diphosphate + 3 Isopentenyl diphosphate → all-trans-Hexaprenyl diphosphate + 3 Diphosphate in the cytosol. Hexaprenyl-pyrophosphate-synthase (EC 2.5.1.83), no gene assigned. MetaNetX MNXR57406.
- 1-hydroxy-2-methyl-2-(E)-butenyl 4-diphosphate + H+ + NADPH → H2O + Isopentenyl diphosphate + NADP+ in the cytosol. isopentenyl-diphosphateNAD(P)+ oxidoreductase (EC 1.17.1.2), encoded by B5Y19_RS08650. MetaNetX MNXR57060.
- 2 2-trans,6-trans,10-trans-geranylgeranyl diphosphate(3-) ⇌ Prephytoene diphosphate + Diphosphate in the cytosol. geranylgeranyltransferase (EC 2.5.1.32), encoded by B5Y19_RS15455. MetaNetX MNXR71200.
- Prephytoene diphosphate ⇌ Phytoene + Diphosphate in the cytosol. geranylgeranyltransferase (EC 2.5.1.32), encoded by B5Y19_RS15455. MetaNetX MNXR8603.
- Prephytoene diphosphate ⇌ 15-cis-Phytoene + Diphosphate in the cytosol. geranylgeranyltransferase (EC 2.5.1.32), encoded by B5Y19_RS15455. MetaNetX MNXR15602.
- 4-hydroxybenzoate + all-trans-Nonaprenyl diphosphate; solanesyl diphosphate ⇌ Nonaprenyl-4-hydroxybenzoate + Diphosphate in the cytosol. solanesyl-diphosphate:4-hydroxybenzoate nonaprenyltransferase, encoded by B5Y19_RS08705.

Subsystem: Terpenoid backbone biosynthesis